Clusters of the STRING functional association network
Organism: Physcomitrium patens

Mixed, incl. Arginine biosynthetic process, and Biotin metabolic process: PHYPA_031028, PHYPA_028995, PHYPA_029268, PHYPA_028179, PHYPA_024969, PHYPA_023079, PHYPA_023090, PHYPA_022128, PHYPA_022326, PHYPA_022560, PHYPA_021407, PHYPA_019443, PHYPA_017714, PHYPA_016412, PHYPA_016592, PHYPA_013371, PHYPA_013737, PHYPA_012165, PHYPA_012237, PHYPA_012258, PHYPA_012655, PHYPA_011917, PHYPA_009689, PHYPA_007124, PHYPA_004147, PHYPA_002176, PHYPA_002221, PHYPA_001533, PpNAGK, PHYPA_009271, PHYPA_010022, PHYPA_000733, PHYPA_028772, PHYPA_015151, PHYPA_026072
Arginine biosynthetic process, and Aminoacylase activity: PHYPA_031028, PHYPA_029268, PHYPA_028179, PHYPA_024969, PHYPA_023079, PHYPA_023090, PHYPA_022128, PHYPA_021407, PHYPA_019443, PHYPA_017714, PHYPA_013371, PHYPA_013737, PHYPA_012165, PHYPA_012655, PHYPA_011917, PHYPA_007124, PHYPA_002176, PHYPA_002221, PHYPA_001533, PpNAGK, PHYPA_009271, PHYPA_010022, PHYPA_028772, PHYPA_026072
Arginine biosynthetic process: PHYPA_029268, PHYPA_023079, PHYPA_023090, PHYPA_021407, PHYPA_019443, PHYPA_013737, PHYPA_012165, PHYPA_011917, PHYPA_007124, PHYPA_002176, PHYPA_001533, PpNAGK, PHYPA_009271, PHYPA_010022, PHYPA_026072
Urea cycle: PHYPA_023079, PHYPA_012165, PHYPA_011917, PHYPA_002176, PHYPA_001533, PpNAGK
Peptidase M20, and Citrulline metabolic process: PHYPA_023090, PHYPA_021407, PHYPA_019443, PHYPA_007124, PHYPA_009271, PHYPA_010022
Mostly uncharacterized, incl. Ribosomal L39 protein, and Ribosomal protein L29e: PHYPA_008333, PHYPA_004744, PHYPA_004043, PHYPA_027825, PHYPA_025334, PHYPA_013589, PHYPA_002445, PHYPA_016025, PHYPA_012013, PHYPA_014365, PHYPA_003495
Diaminopimelate decarboxylase, LysA, and Racemase and epimerase activity, acting on amino acids and derivatives: PHYPA_031028, PHYPA_028179, PHYPA_017714, PHYPA_013371, PHYPA_028772
Biotin metabolic process: PHYPA_022560, PHYPA_016592, PHYPA_012258, PHYPA_000733, PHYPA_015151
Mixed, incl. Ribosomal L39 protein, and Ribosomal protein L29e: PHYPA_008333, PHYPA_025334, PHYPA_013589, PHYPA_016025, PHYPA_014365, PHYPA_003495
Serine family amino acid catabolic process, and De novo IMP biosynthetic process: PHYPA_030946, PHYPA_028712, PHYPA_027844, PHYPA_026854, PHYPA_027083, PHYPA_025752, PHYPA_026355, PHYPA_023923, PHYPA_018269, PHYPA_018856, PHYPA_016818, PHYPA_017283, PHYPA_017391, PHYPA_017396, PHYPA_017803, PHYPA_016037, PHYPA_016312, PHYPA_015512, PHYPA_012642, PHYPA_012996, PHYPA_011323, PHYPA_010284, PHYPA_008683, PHYPA_009483, PHYPA_009644, PHYPA_007166, PHYPA_007363, PHYPA_005618, PHYPA_006080, PHYPA_006231, PHYPA_004051, PHYPA_005186, PHYPA_005191, PHYPA_002137, PHYPA_002641, PHYPA_003144, PHYPA_001272, PHYPA_020459, PHYPA_014309, PHYPA_016455, PHYPA_002514, PHYPA_016027, PHYPA_011654, PHYPA_009742, PHYPA_001826, PHYPA_018584, PHYPA_020015, PHYPA_024010, PHYPA_019405, PHYPA_028486
Serine family amino acid catabolic process, and Oxidoreductase activity, acting on the CH-NH group of donors, NAD or NADP as acceptor: PHYPA_030946, PHYPA_028712, PHYPA_025752, PHYPA_017283, PHYPA_017391, PHYPA_017803, PHYPA_016037, PHYPA_016312, PHYPA_015512, PHYPA_012996, PHYPA_010284, PHYPA_009644, PHYPA_006080, PHYPA_006231, PHYPA_002641, PHYPA_020459, PHYPA_014309, PHYPA_002514, PHYPA_011654, PHYPA_009742, PHYPA_024010, PHYPA_028486
Glycine catabolic process, and Tetrahydrofolate interconversion: PHYPA_030946, PHYPA_028712, PHYPA_017283, PHYPA_017391, PHYPA_017803, PHYPA_016037, PHYPA_016312, PHYPA_015512, PHYPA_009644, PHYPA_006080, PHYPA_006231, PHYPA_020459, PHYPA_014309, PHYPA_011654, PHYPA_024010, PHYPA_028486
Glycine catabolic process: PHYPA_030946, PHYPA_016037, PHYPA_006231, PHYPA_020459, PHYPA_011654, PHYPA_024010
Mixed, incl. ACT domain, and Glycine cleavage system P protein: PHYPA_028712, PHYPA_017283, PHYPA_017391, PHYPA_017803, PHYPA_016312, PHYPA_009644
De novo IMP biosynthetic process, and Serine hydroxymethyltransferase: PHYPA_027844, PHYPA_026854, PHYPA_026355, PHYPA_023923, PHYPA_018269, PHYPA_018856, PHYPA_016818, PHYPA_017396, PHYPA_011323, PHYPA_008683, PHYPA_009483, PHYPA_007166, PHYPA_005618, PHYPA_005186, PHYPA_005191, PHYPA_002137, PHYPA_003144, PHYPA_001272, PHYPA_016455, PHYPA_001826, PHYPA_020015, PHYPA_019405
De novo IMP biosynthetic process: PHYPA_027844, PHYPA_026854, PHYPA_023923, PHYPA_017396, PHYPA_011323, PHYPA_008683, PHYPA_009483, PHYPA_007166, PHYPA_005186, PHYPA_005191, PHYPA_003144
De novo IMP biosynthetic process: PHYPA_027844, PHYPA_026854, PHYPA_017396, PHYPA_011323, PHYPA_008683
One carbon pool by folate: PHYPA_018269, PHYPA_018856, PHYPA_016818, PHYPA_005618, PHYPA_020015
L-serine biosynthetic process, and Glycine biosynthetic process: PHYPA_023072, PHYPA_023215, PHYPA_015070, PHYPA_012747, PHYPA_012861, PHYPA_011669, PHYPA_010243, PHYPA_010560, PHYPA_006510, PHYPA_002037, PHYPA_000358, PHYPA_022872, PHYPA_006975, PHYPA_012227, PHYPA_026078, Ppan2-1
Mixed, incl. Glycine biosynthetic process, and MTOX family: PHYPA_023072, PHYPA_012861, PHYPA_011669, PHYPA_010560, PHYPA_006510, PHYPA_022872, PHYPA_006975, PHYPA_012227, PHYPA_026078, Ppan2-1
Mixed, incl. Tryptophan biosynthesis, and Divalent inorganic anion homeostasis: PHYPA_023072, PHYPA_012861, PHYPA_011669, PHYPA_006510, PHYPA_022872
L-serine biosynthetic process: PHYPA_023215, PHYPA_015070, PHYPA_012747, PHYPA_010243, PHYPA_002037, PHYPA_000358
Aminopeptidase P, and FAD dependent oxidoreductase: PHYPA_019440, PHYPA_018410, PHYPA_012071, PHYPA_005470, PHYPA_020698
Vitamin B6 metabolic process, and Ribose-phosphate pyrophosphokinase: PHYPA_029066, PHYPA_024605, PHYPA_023728, PHYPA_022626, PHYPA_023360, PHYPA_019995, PHYPA_015173, PHYPA_015241, PHYPA_011728, PHYPA_010073, PHYPA_007608, PHYPA_007668, PHYPA_002943, PHYPA_000189, PHYPA_010624, PHYPA_020833, PHYPA_030909, PHYPA_009676, PHYPA_008890, PHYPA_009072
Pyridoxine metabolic process: PHYPA_023728, PHYPA_022626, PHYPA_023360, PHYPA_007608, PHYPA_002943, PHYPA_010624, PHYPA_020833, PHYPA_030909, PHYPA_009676, PHYPA_009072
Pyridoxal 5-phosphate synthase (glutamine hydrolysing) activity: PHYPA_023728, PHYPA_023360, PHYPA_020833, PHYPA_030909, PHYPA_009072
Phosphoribosyl synthetase-associated domain, and Carbohydrate kinase: PHYPA_015241, PHYPA_011728, PHYPA_010073, PHYPA_007668, PHYPA_008890
Alanine, aspartate and glutamate metabolism, and GXGXG motif: PHYPA_030855, PHYPA_029018, PHYPA_027706, PHYPA_027801, PHYPA_026558, PHYPA_025969, PHYPA_026228, PHYPA_024956, PHYPA_025139, PHYPA_025263, PHYPA_025449, PHYPA_025470, PHYPA_022971, PHYPA_021803, PHYPA_022476, PHYPA_020319, PHYPA_021213, PHYPA_018074, PHYPA_018215, PHYPA_018537, PHYPA_018837, PHYPA_018885, PHYPA_017001, PHYPA_017480, PHYPA_015681, PHYPA_015826, PHYPA_014799, PHYPA_015037, PHYPA_015592, PHYPA_013387, PHYPA_011473, PHYPA_011534, PHYPA_011904, PHYPA_010027, PHYPA_010534, PHYPA_007915, PHYPA_004704, PHYPA_002189, PHYPA_000467, PHYPA_001697, PHYPA_011284, PHYPA_022972, PHYPA_005929, PHYPA_005296, PHYPA_011729, PHYPA_012409, PHYPA_012714, PHYPA_003564, PHYPA_025910, PHYPA_025908, PHYPA_007617, Nii1
Glutamate metabolic process, and Glutamine biosynthetic process: PHYPA_027801, PHYPA_026558, PHYPA_025969, PHYPA_025139, PHYPA_025449, PHYPA_025470, PHYPA_022971, PHYPA_021803, PHYPA_022476, PHYPA_020319, PHYPA_021213, PHYPA_018074, PHYPA_018215, PHYPA_018837, PHYPA_018885, PHYPA_017001, PHYPA_017480, PHYPA_015681, PHYPA_015826, PHYPA_014799, PHYPA_015037, PHYPA_015592, PHYPA_011473, PHYPA_011534, PHYPA_010027, PHYPA_010534, PHYPA_007915, PHYPA_004704, PHYPA_002189, PHYPA_000467, PHYPA_001697, PHYPA_011284, PHYPA_022972, PHYPA_005929, PHYPA_005296, PHYPA_011729, PHYPA_012409, PHYPA_012714, PHYPA_003564, PHYPA_025910, PHYPA_025908, Nii1
Nitrogen metabolism, and Glutamate decarboxylase: PHYPA_027801, PHYPA_022971, PHYPA_022476, PHYPA_018837, PHYPA_018885, PHYPA_017480, PHYPA_015826, PHYPA_011473, PHYPA_010027, PHYPA_007915, PHYPA_004704, PHYPA_002189, PHYPA_001697, PHYPA_011284, PHYPA_022972, PHYPA_005929, PHYPA_005296, PHYPA_011729, PHYPA_012714, PHYPA_025910, PHYPA_025908, Nii1
Glutamate biosynthetic process, and Glutamine synthetase, N-terminal conserved site: PHYPA_022971, PHYPA_018885, PHYPA_011473, PHYPA_010027, PHYPA_007915, PHYPA_002189, PHYPA_001697, PHYPA_011729, PHYPA_012714, PHYPA_025910, PHYPA_025908, Nii1
Glutamate synthase domain, and Leu/Phe/Val dehydrogenases active site: PHYPA_022971, PHYPA_018885, PHYPA_011473, PHYPA_010027, PHYPA_007915, PHYPA_011729, PHYPA_012714
Glutamine synthetase, N-terminal conserved site, and NAD(P) binding domain of glutamate dehydrogenase: PHYPA_002189, PHYPA_001697, PHYPA_025910, PHYPA_025908, Nii1
Glutamate catabolic process: PHYPA_027801, PHYPA_022476, PHYPA_017480, PHYPA_004704, PHYPA_011284
Mixed, incl. GXGXG motif, and Glutamine biosynthetic process: PHYPA_026558, PHYPA_025139, PHYPA_021803, PHYPA_018074, PHYPA_018215, PHYPA_017001, PHYPA_015681, PHYPA_015037, PHYPA_015592, PHYPA_011534, PHYPA_010534, PHYPA_012409
GXGXG motif, and Glutamine amidotransferase domain containing protein ChyE-like: PHYPA_021803, PHYPA_015037, PHYPA_015592, PHYPA_011534, PHYPA_012409
Asparaginase activity, and Asparagine biosynthesis: PHYPA_029018, PHYPA_027706, PHYPA_024956, PHYPA_025263, PHYPA_018537, PHYPA_011904, PHYPA_007617
VIT family, and Glutamine synthetase N-terminal domain: PHYPA_029373, PHYPA_027926, PHYPA_020603, PHYPA_018715, PHYPA_015614, PHYPA_013596, PHYPA_001521, PHYPA_024565
Ammonium/urea transporter, and Nitrate transporter: PHYPA_031198, PHYPA_031199, PHYPA_029054, PHYPA_028214, PHYPA_028220, PHYPA_025975, PHYPA_026015, PHYPA_024599, PHYPA_023577, PHYPA_018488, PHYPA_013659, PHYPA_011767, PHYPA_009061, PHYPA_007629, PHYPA_002728, PpGLB1, NRT2;6, NRT2;7, NRT2;8, PHYPA_021352, PHYPA_026749, PHYPA_020847, PHYPA_023462, PHYPA_023286, PHYPA_023285, PHYPA_029883, PHYPA_018253, PHYPA_013695, PHYPA_025973, Nia1;1, Nii1;2, chlN, chlL, NRT2;5, NRT2;4, NRT2;3, NRT2;2, NRT2;1
Ammonia transport, and Nitrate transporter: PHYPA_031199, PHYPA_029054, PHYPA_028214, PHYPA_028220, PHYPA_025975, PHYPA_026015, PHYPA_024599, PHYPA_013659, PHYPA_011767, PHYPA_009061, PHYPA_007629, NRT2;6, NRT2;7, NRT2;8, PHYPA_021352, PHYPA_026749, PHYPA_020847, PHYPA_023462, PHYPA_023286, PHYPA_023285, PHYPA_029883, PHYPA_018253, PHYPA_013695, Nia1;1, Nii1;2, NRT2;5, NRT2;4, NRT2;3, NRT2;2, NRT2;1
